A KEGG organism pathway
Organism: Clavibacter californiensis (Prokaryotes > Bacteria > Actinomycetota > Clavibacter)
Projected from a reference pathway through KEGG orthologs, so not all of it need apply to this organism.
Only part of this genome's gene assignments is listed here.

Reaction sequence 1:
1) 5-Phospho-alpha-D-ribose 1-diphosphate + L-Glutamine => 5-Phosphoribosylamine. 5-Phosphoribosylamine + Diphosphate + L-Glutamate <=> L-Glutamine + 5-Phospho-alpha-D-ribose 1-diphosphate + H2O (R01072, EC 2.4.2.14). Catalysed by amidophosphoribosyltransferase: purF (FGD68_05835).
2) 5-Phosphoribosylamine => 5'-Phosphoribosylglycinamide. ATP + 5-Phosphoribosylamine + Glycine <=> ADP + Orthophosphate + 5'-Phosphoribosylglycinamide (R04144, EC 6.3.4.13). Catalysed by phosphoribosylamine---glycine ligase: purD (FGD68_05820).
3) 5'-Phosphoribosylglycinamide => 5'-Phosphoribosyl-N-formylglycinamide. 10-Formyltetrahydrofolate + 5'-Phosphoribosylglycinamide <=> Tetrahydrofolate + 5'-Phosphoribosyl-N-formylglycinamide (R04325, EC 2.1.2.2). Catalysed by phosphoribosylglycinamide formyltransferase 1: purN (FGD68_15040).
4) 5'-Phosphoribosyl-N-formylglycinamide => 2-(Formamido)-N1-(5'-phosphoribosyl)acetamidine. ATP + 5'-Phosphoribosyl-N-formylglycinamide + L-Glutamine + H2O <=> ADP + Orthophosphate + 2-(Formamido)-N1-(5'-phosphoribosyl)acetamidine + L-Glutamate (R04463, EC 6.3.5.3). Catalysed by phosphoribosylformylglycinamidine synthase subunit PurS: purS (FGD68_05685); phosphoribosylformylglycinamidine synthase subunit PurQ / glutaminase: purQ (FGD68_05680); phosphoribosylformylglycinamidine synthase subunit PurL: purL (FGD68_05675).
5) 2-(Formamido)-N1-(5'-phosphoribosyl)acetamidine => Aminoimidazole ribotide. ATP + 2-(Formamido)-N1-(5'-phosphoribosyl)acetamidine <=> ADP + Orthophosphate + Aminoimidazole ribotide (R04208, EC 6.3.3.1). Catalysed by phosphoribosylformylglycinamidine cyclo-ligase: purM (FGD68_05840).
6) Aminoimidazole ribotide => 5-Carboxyamino-1-(5-phospho-D-ribosyl)imidazole. ATP + Aminoimidazole ribotide + HCO3- <=> ADP + Orthophosphate + 5-Carboxyamino-1-(5-phospho-D-ribosyl)imidazole (R07404, EC 6.3.4.18). Catalysed by 5-(carboxyamino)imidazole ribonucleotide synthase: FGD68_07085.
7) 5-Carboxyamino-1-(5-phospho-D-ribosyl)imidazole <=> 1-(5-Phospho-D-ribosyl)-5-amino-4-imidazolecarboxylate (R07405, EC 5.4.99.18). Catalysed by 5-(carboxyamino)imidazole ribonucleotide mutase: purE (FGD68_07090).
8) 1-(5-Phospho-D-ribosyl)-5-amino-4-imidazolecarboxylate <=> 1-(5'-Phosphoribosyl)-5-amino-4-(N-succinocarboxamide)-imidazole. ATP + 1-(5-Phospho-D-ribosyl)-5-amino-4-imidazolecarboxylate + L-Aspartate <=> ADP + Orthophosphate + 1-(5'-Phosphoribosyl)-5-amino-4-(N-succinocarboxamide)-imidazole (R04591, EC 6.3.2.6). Catalysed by phosphoribosylaminoimidazole-succinocarboxamide synthase: FGD68_05815.
9) 1-(5'-Phosphoribosyl)-5-amino-4-(N-succinocarboxamide)-imidazole <=> 1-(5'-Phosphoribosyl)-5-amino-4-imidazolecarboxamide. 1-(5'-Phosphoribosyl)-5-amino-4-(N-succinocarboxamide)-imidazole <=> Fumarate + 1-(5'-Phosphoribosyl)-5-amino-4-imidazolecarboxamide (R04559, EC 4.3.2.2). Catalysed by adenylosuccinate lyase: purB (FGD68_02045).
10) 1-(5'-Phosphoribosyl)-5-amino-4-imidazolecarboxamide => 1-(5'-Phosphoribosyl)-5-formamido-4-imidazolecarboxamide. 10-Formyltetrahydrofolate + 1-(5'-Phosphoribosyl)-5-amino-4-imidazolecarboxamide <=> Tetrahydrofolate + 1-(5'-Phosphoribosyl)-5-formamido-4-imidazolecarboxamide (R04560, EC 2.1.2.3). Catalysed by phosphoribosylaminoimidazolecarboxamide formyltransferase / IMP cyclohydrolase: purH (FGD68_15035).
11) 1-(5'-Phosphoribosyl)-5-formamido-4-imidazolecarboxamide <=> IMP. IMP + H2O <=> 1-(5'-Phosphoribosyl)-5-formamido-4-imidazolecarboxamide (R01127, EC 3.5.4.10). Catalysed by phosphoribosylaminoimidazolecarboxamide formyltransferase / IMP cyclohydrolase: purH.

Reaction sequence 2:
1) IMP => Xanthosine 5'-phosphate. IMP + NAD+ + H2O <=> Xanthosine 5'-phosphate + NADH + H+ (R01130, EC 1.1.1.205). Catalysed by IMP dehydrogenase: FGD68_00030, guaB (FGD68_00040).
2) Xanthosine 5'-phosphate => GMP. ATP + Xanthosine 5'-phosphate + Ammonia <=> AMP + Diphosphate + GMP (R01230, EC 6.3.5.2). Catalysed by GMP synthase (glutamine-hydrolysing): guaA (FGD68_00005), guaA (FGD68_15085), guaA (FGD68_15095). Alternatively: ATP + Xanthosine 5'-phosphate + L-Glutamine + H2O <=> AMP + Diphosphate + GMP + L-Glutamate (R01231, EC 6.3.5.2). Catalysed by GMP synthase (glutamine-hydrolysing): guaA.
3) GMP <=> GDP. ATP + GMP <=> ADP + GDP (R00332, EC 2.7.4.8). Catalysed by guanylate kinase: gmk (FGD68_11335).
4) GDP <=> GTP. ATP + GDP <=> ADP + GTP (R00330, EC 2.7.4.6). Catalysed by nucleoside-diphosphate kinase: ndk (FGD68_09815).

Reaction sequence 3:
1) IMP => N6-(1,2-Dicarboxyethyl)-AMP. GTP + IMP + L-Aspartate <=> GDP + Orthophosphate + N6-(1,2-Dicarboxyethyl)-AMP (R01135, EC 6.3.4.4). Catalysed by adenylosuccinate synthase: FGD68_05495.
2) N6-(1,2-Dicarboxyethyl)-AMP => AMP. N6-(1,2-Dicarboxyethyl)-AMP <=> Fumarate + AMP (R01083, EC 4.3.2.2). Catalysed by adenylosuccinate lyase: purB.
3) AMP <=> ADP. ATP + AMP <=> 2 ADP (R00127, EC 2.7.4.3). Catalysed by adenylate kinase: FGD68_00220.
4) ADP <=> ATP. ATP + NDP <=> ADP + Nucleoside triphosphate (R00331, EC 2.7.4.6). Catalysed by nucleoside-diphosphate kinase: ndk.

Reaction sequence 4:
1) ADP => dADP. dADP + Thioredoxin disulfide + H2O <=> Thioredoxin + ADP (R02017, EC 1.17.4.1). Catalysed by ribonucleoside-diphosphate reductase alpha chain: FGD68_14450; ribonucleoside-diphosphate reductase beta chain: FGD68_14445.
2) dADP <=> dATP. ATP + dADP <=> ADP + dATP (R01137, EC 2.7.4.6). Catalysed by nucleoside-diphosphate kinase: ndk.
3) New starting compound: GDP => dGDP. dGDP + Thioredoxin disulfide + H2O <=> GDP + Thioredoxin (R02019, EC 1.17.4.1). Catalysed by ribonucleoside-diphosphate reductase alpha chain: FGD68_14450; ribonucleoside-diphosphate reductase beta chain: FGD68_14445.
4) dGDP <=> dGTP. ATP + dGDP <=> ADP + dGTP (R01857, EC 2.7.4.6). Catalysed by nucleoside-diphosphate kinase: ndk.
5) New starting compound: CDP => dCDP. dCDP + Thioredoxin disulfide + H2O <=> Thioredoxin + CDP (R02024, EC 1.17.4.1). Catalysed by ribonucleoside-diphosphate reductase alpha chain: FGD68_14450; ribonucleoside-diphosphate reductase beta chain: FGD68_14445.
6) dCDP => dCTP. ATP + dCDP <=> ADP + dCTP (R02326, EC 2.7.4.6). Catalysed by nucleoside-diphosphate kinase: ndk.
7) New starting compound: UDP => dUDP. dUDP + Thioredoxin disulfide + H2O <=> Thioredoxin + UDP (R02018, EC 1.17.4.1). Catalysed by ribonucleoside-diphosphate reductase alpha chain: FGD68_14450; ribonucleoside-diphosphate reductase beta chain: FGD68_14445.
8) dUDP => dUTP. ATP + dUDP <=> ADP + dUTP (R02331, EC 2.7.4.6). Catalysed by nucleoside-diphosphate kinase: ndk.

Reaction sequence 5 (genes listed for only part of it):
1) Xanthine => Urate. Reaction R02103 or R02107.
2) Urate => 5-Hydroxyisourate. Urate + Oxygen + H2O <=> 5-Hydroxyisourate + Hydrogen peroxide (R02106, EC 1.7.3.3). Catalysed by urate oxidase: pucL (FGD68_03405).
3) 5-Hydroxyisourate => 5-Hydroxy-2-oxo-4-ureido-2,5-dihydro-1H-imidazole-5-carboxylate. 5-Hydroxyisourate + H2O <=> 5-Hydroxy-2-oxo-4-ureido-2,5-dihydro-1H-imidazole-5-carboxylate (R06601, EC 3.5.2.17). Catalysed by 5-hydroxyisourate hydrolase: uraH (FGD68_03410).
4) 5-Hydroxy-2-oxo-4-ureido-2,5-dihydro-1H-imidazole-5-carboxylate => (S)-Allantoin. 5-Hydroxy-2-oxo-4-ureido-2,5-dihydro-1H-imidazole-5-carboxylate <=> (S)-Allantoin + CO2 (R06604, EC 4.1.1.97). Catalysed by 2-oxo-4-hydroxy-4-carboxy-5-ureidoimidazoline decarboxylase: uraD (FGD68_03400).
5) (S)-Allantoin <=> Allantoate. (S)-Allantoin + H2O <=> Allantoate (R02425, EC 3.5.2.5). Catalysed by allantoinase: allB (FGD68_03435).
6) Allantoate <=> Urea. Reaction R02422.

Reaction sequence 6 (genes listed for only part of it):
1) AMP => IMP. Reaction R00181.
2) IMP => Inosine. IMP + H2O <=> Inosine + Orthophosphate (R01126, EC 3.1.3.5). Catalysed by 5'-nucleotidase: FGD68_07740; 5'-nucleotidase: FGD68_04520.
3) From the substrate of step 1: AMP => Adenosine. AMP + H2O <=> Adenosine + Orthophosphate (R00183, EC 3.1.3.5). Catalysed by 5'-nucleotidase: FGD68_07740; 5'-nucleotidase: FGD68_04520.
4) Adenosine => Inosine. Adenosine + H2O <=> Inosine + Ammonia (R01560, EC 3.5.4.4). Catalysed by adenosine deaminase: FGD68_06985.
5) Inosine <=> Hypoxanthine. Inosine + Orthophosphate <=> Hypoxanthine + alpha-D-Ribose 1-phosphate (R01863, EC 2.4.2.1). Catalysed by purine-nucleoside phosphorylase: FGD68_07015.
6) Hypoxanthine => Xanthine. Reaction R01768 or R01769.
7) Xanthine => Urate. Reaction R02103 or R02107.

Reaction sequence 7 (genes listed for only part of it):
1) GMP => Guanosine. GMP + H2O <=> Guanosine + Orthophosphate (R01227, EC 3.1.3.5). Catalysed by 5'-nucleotidase: FGD68_07740; 5'-nucleotidase: FGD68_04520.
2) Guanosine <=> Guanine. Guanosine + Orthophosphate <=> Guanine + alpha-D-Ribose 1-phosphate (R02147, EC 2.4.2.1). Catalysed by purine-nucleoside phosphorylase: FGD68_07015.
3) Guanine => Xanthine. Guanine + H2O <=> Xanthine + Ammonia (R01676, EC 3.5.4.3). Catalysed by guanine deaminase: FGD68_12060.
4) Xanthine => Urate. Reaction R02103 or R02107.

Further reactions:
D-Ribose 5-phosphate => 5-Phospho-alpha-D-ribose 1-diphosphate. ATP + D-Ribose 5-phosphate <=> AMP + 5-Phospho-alpha-D-ribose 1-diphosphate (R01049, EC 2.7.6.1). Catalysed by ribose-phosphate pyrophosphokinase: FGD68_13795.
1-(5'-Phosphoribosyl)-5-amino-4-imidazolecarboxamide <=> 5-Amino-4-imidazolecarboxyamide. 1-(5'-Phosphoribosyl)-5-amino-4-imidazolecarboxamide + Diphosphate <=> 5-Amino-4-imidazolecarboxyamide + 5-Phospho-alpha-D-ribose 1-diphosphate (R04378, EC 2.4.2.7). Catalysed by adenine phosphoribosyltransferase: FGD68_12720.
Adenine => Hypoxanthine. Adenine + H2O <=> Hypoxanthine + Ammonia (R01244, EC 3.5.4.2). Catalysed by adenine deaminase: FGD68_05355.
Hypoxanthine => IMP. IMP + Diphosphate <=> Hypoxanthine + 5-Phospho-alpha-D-ribose 1-diphosphate (R01132, EC 2.4.2.8). Catalysed by hypoxanthine phosphoribosyltransferase: hpt (FGD68_06280).
Adenine <=> Deoxyadenosine. Deoxyadenosine + Orthophosphate <=> Adenine + 2-Deoxy-D-ribose 1-phosphate (R02557, EC 2.4.2.1). Catalysed by purine-nucleoside phosphorylase: FGD68_07015.
dAMP <=> dADP. ATP + dAMP <=> ADP + dADP (R01547, EC 2.7.4.3). Catalysed by adenylate kinase: FGD68_00220.
dAMP <=> Deoxyadenosine. dAMP + H2O <=> Deoxyadenosine + Orthophosphate (R02088, EC 3.1.3.5). Catalysed by 5'-nucleotidase: FGD68_07740; 5'-nucleotidase: FGD68_04520.
Deoxyadenosine => Deoxyinosine. Deoxyadenosine + H2O <=> Deoxyinosine + Ammonia (R02556, EC 3.5.4.4). Catalysed by adenosine deaminase: FGD68_06985.
Deoxyinosine <=> Hypoxanthine. Deoxyinosine + Orthophosphate <=> Hypoxanthine + 2-Deoxy-D-ribose 1-phosphate (R02748, EC 2.4.2.1). Catalysed by purine-nucleoside phosphorylase: FGD68_07015.
AMP <=> Adenine. AMP + Diphosphate <=> Adenine + 5-Phospho-alpha-D-ribose 1-diphosphate (R00190, EC 2.4.2.7). Catalysed by adenine phosphoribosyltransferase: FGD68_12720.
Inosine => Hypoxanthine. Inosine + H2O <=> Hypoxanthine + D-Ribose (R01770, EC 3.2.2.2). Catalysed by inosine/uridine nucleosidase: FGD68_06980.
Adenosine <=> Adenine. Adenosine + Orthophosphate <=> Adenine + alpha-D-Ribose 1-phosphate (R01561, EC 2.4.2.1). Catalysed by purine-nucleoside phosphorylase: FGD68_07015.
Xanthine => Xanthosine 5'-phosphate. Xanthosine 5'-phosphate + Diphosphate <=> Xanthine + 5-Phospho-alpha-D-ribose 1-diphosphate (R02142, EC 2.4.2.8). Catalysed by hypoxanthine phosphoribosyltransferase: hpt.
Xanthosine 5'-phosphate => Xanthosine. Xanthosine 5'-phosphate + H2O <=> Xanthosine + Orthophosphate (R02719, EC 3.1.3.5). Catalysed by 5'-nucleotidase: FGD68_07740; 5'-nucleotidase: FGD68_04520.
Xanthosine <=> Xanthine. Xanthosine + Orthophosphate <=> Xanthine + alpha-D-Ribose 1-phosphate (R02297, EC 2.4.2.1). Catalysed by purine-nucleoside phosphorylase: FGD68_07015.
(S)-Allantoin <=> (R)(-)-Allantoin (R03925, EC 5.1.99.3). Catalysed by allantoin racemase: FGD68_03050.
Allantoate => (S)-Ureidoglycine. Allantoate + H2O <=> (S)-Ureidoglycine + Ammonia + CO2 (R02423, EC 3.5.3.9). Catalysed by allantoate deiminase: FGD68_03420.
(S)-Ureidoglycine => Glycine + Oxalureate. (S)-Ureidoglycine + Glyoxylate <=> Glycine + Oxalureate (R10908, EC 2.6.1.112). Catalysed by (S)-ureidoglycine---glyoxylate transaminase: FGD68_03425.
ADP => P1,P4-Bis(5'-adenosyl)tetraphosphate. ADP + ATP <=> Orthophosphate + P1,P4-Bis(5'-adenosyl)tetraphosphate (R00126, EC 2.7.7.53). Catalysed by ATP adenylyltransferase: FGD68_11540.
3',5'-Cyclic AMP => AMP. 3',5'-Cyclic AMP + H2O <=> AMP (R00191, EC 3.1.4.53). Catalysed by 3',5'-cyclic-AMP phosphodiesterase: FGD68_04525.
GMP => IMP. IMP + Ammonia + NADP+ <=> GMP + NADPH + H+ (R01134, EC 1.7.1.7). Catalysed by GMP reductase: FGD68_08990.
Guanine => GMP. GMP + Diphosphate <=> Guanine + 5-Phospho-alpha-D-ribose 1-diphosphate (R01229, EC 2.4.2.8). Catalysed by hypoxanthine phosphoribosyltransferase: hpt.
dGTP => dGMP. dGTP + H2O <=> dGMP + Diphosphate (R01855, EC 3.6.1.-). Catalysed by XTP/dITP diphosphohydrolase: rdgB (FGD68_08655).
dGMP <=> Deoxyguanosine. dGMP + H2O <=> Deoxyguanosine + Orthophosphate (R01968, EC 3.1.3.5). Catalysed by 5'-nucleotidase: FGD68_07740; 5'-nucleotidase: FGD68_04520.
dGMP <=> dGDP. ATP + dGMP <=> ADP + dGDP (R02090, EC 2.7.4.8). Catalysed by guanylate kinase: gmk.
N6-Succino-2-amino-2'-deoxyadenylate => dZMP. N6-Succino-2-amino-2'-deoxyadenylate <=> dZMP + Fumarate (R12851, EC 4.3.2.2). Catalysed by adenylosuccinate lyase: purB.
dZMP => dZDP. dZMP + ATP <=> dZDP + ADP (R12852, EC 2.7.4.8). Catalysed by guanylate kinase: gmk.
dZDP => dZTP. dZDP + ATP <=> dZTP + ADP (R12853, EC 2.7.4.6). Catalysed by nucleoside-diphosphate kinase: ndk.
Deoxyguanosine <=> Guanine. Deoxyguanosine + Orthophosphate <=> Guanine + 2-Deoxy-D-ribose 1-phosphate (R01969, EC 2.4.2.1). Catalysed by purine-nucleoside phosphorylase: FGD68_07015.
dGTP => Deoxyguanosine. dGTP + H2O <=> Deoxyguanosine + Triphosphate (R01856, EC 3.1.5.1). Catalysed by dGTPase: FGD68_10330.
GTP => Guanosine 3'-diphosphate 5'-triphosphate. ATP + GTP <=> AMP + Guanosine 3'-diphosphate 5'-triphosphate (R00429, EC 2.7.6.5). Catalysed by GTP diphosphokinase / guanosine-3',5'-bis(diphosphate) 3'-diphosphatase: FGD68_11485.
Guanosine 3',5'-bis(diphosphate) <=> GDP. Guanosine 3',5'-bis(diphosphate) + H2O <=> GDP + Diphosphate (R00336, EC 3.1.7.2). Catalysed by GTP diphosphokinase / guanosine-3',5'-bis(diphosphate) 3'-diphosphatase: FGD68_11485.
IDP <=> ITP. ATP + IDP <=> ADP + ITP (R00722, EC 2.7.4.6). Catalysed by nucleoside-diphosphate kinase: ndk.
ITP => IMP. ITP + H2O <=> IMP + Diphosphate (R00720, EC 3.6.1.66). Catalysed by XTP/dITP diphosphohydrolase: rdgB.
alpha-D-Ribose 1-phosphate <=> D-Ribose 5-phosphate (R01057, EC 5.4.2.2). Catalysed by phosphoglucomutase: pgm (FGD68_04665).
XTP => Xanthosine 5'-phosphate. XTP + H2O <=> Xanthosine 5'-phosphate + Diphosphate (R02720, EC 3.6.1.66). Catalysed by XTP/dITP diphosphohydrolase: rdgB.
dIDP <=> dITP. ATP + dIDP <=> ADP + dITP (R03530, EC 2.7.4.6). Catalysed by nucleoside-diphosphate kinase: ndk.
dITP => 2'-Deoxyinosine 5'-phosphate. dITP + H2O <=> 2'-Deoxyinosine 5'-phosphate + Diphosphate (R03531, EC 3.6.1.66). Catalysed by XTP/dITP diphosphohydrolase: rdgB.
Adenylyl sulfate => P1,P4-Bis(5'-adenosyl)tetraphosphate. Adenylyl sulfate + ATP <=> Sulfate + P1,P4-Bis(5'-adenosyl)tetraphosphate (R01618, EC 2.7.7.53). Catalysed by ATP adenylyltransferase: FGD68_11540.

This pathway is Purine metabolism - Clavibacter californiensis.
KEGG pathway ccaf00230
Class: Metabolism > Nucleotide metabolism

Modules complete in this genome:
De novo purine biosynthesis, PRPP + glutamine => IMP (M00048)
Adenine ribonucleotide biosynthesis, IMP => ADP,ATP (M00049)
Guanine ribonucleotide biosynthesis, IMP => GDP,GTP (M00050)
Deoxyribonucleotide biosynthesis, ADP/GDP/CDP/UDP => dATP/dGTP/dCTP/dUTP (M00053)
PRPP biosynthesis, ribose-5P => PRPP (M00005)
